Coenzyme A biosynthesis in Commensalibacter intestini

Class: Cofactor biosynthesis. Proteins placed by automatic annotation (unreviewed entries).

Sub-pathway: CoA from (R)-pantothenate
Step 1 of 5: pantothenate kinase (EC 2.7.1.33). Genes: coaX (HK18_01620, A0A251ZX93)
  (R)-pantothenate + ATP = (R)-4'-phosphopantothenate + ADP + H(+) [RHEA:16373]
Step 3 of 5: phosphopantothenoylcysteine decarboxylase (EC 4.1.1.36); phosphopantothenate--cysteine ligase (CTP) (EC 6.3.2.5). Genes: coaBC (HK18_02040, A0A251ZXH4)
  N-[(R)-4-phosphopantothenoyl]-L-cysteine + H(+) = (R)-4'-phosphopantetheine + CO2 [RHEA:16793]
  (R)-4'-phosphopantothenate + L-cysteine + CTP = N-[(R)-4-phosphopantothenoyl]-L-cysteine + CMP + diphosphate + H(+) [RHEA:19397]
Step 4 of 5: pantetheine-phosphate adenylyltransferase (EC 2.7.7.3). Genes: coaD (HK18_05935, A0A251ZW84)
  (R)-4'-phosphopantetheine + ATP + H(+) = 3'-dephospho-CoA + diphosphate [RHEA:19801]
Step 5 of 5: dephospho-CoA kinase (EC 2.7.1.24). Genes: coaE (HK18_02520, A0A251ZXS2)
  3'-dephospho-CoA + ATP = ADP + CoA + H(+) [RHEA:18245]
